Nutrient uptake > nitrogen assimilation > ammonium assimilation > glutamate synthase activities
Beta vulgaris, MapMan bin assignment (PLAZA 5.0)

Identifier: 25.1.4.2
Parent bin: Nutrient uptake > nitrogen assimilation > ammonium assimilation
Child terms with annotated genes: Nutrient uptake > nitrogen assimilation > ammonium assimilation > glutamate synthase activities > Fd-dependent glutamate synthase (Fd-GOGAT) (1); Nutrient uptake > nitrogen assimilation > ammonium assimilation > glutamate synthase activities > NADH-dependent glutamate synthase (NADH-GOGAT) (1)

Nutrient uptake > nitrogen assimilation > ammonium assimilation > glutamate synthase activities > Fd-dependent glutamate synthase (Fd-GOGAT) (1):
EL10Ac3g07231

Nutrient uptake > nitrogen assimilation > ammonium assimilation > glutamate synthase activities > NADH-dependent glutamate synthase (NADH-GOGAT) (1):
EL10Ac3g05303
